Sec pathway in Arachidicoccus soli KIS59-12

Genome GCF_003600625.1 (Bacteroidota); 6 of 9 orthologous groups present.

- SecA, Preprotein translocase subunit SecA (COG0653): D6B99_RS13265 (WP_119989279.1, 1111 aa)
- SecE, Preprotein translocase subunit SecE (COG0690): D6B99_RS03445 (WP_119985111.1, 64 aa)
- SecY, Preprotein translocase subunit SecY (COG0201): D6B99_RS15640 (WP_119990124.1, 448 aa)
- Srp, Signal recognition particle GTPase Srp/Ffh (COG0541): D6B99_RS13310 (WP_119989298.1, 445 aa)
- FtsY, Signal recognition particle GTPase FtsY (COG0552): D6B99_RS05785 (WP_119985986.1, 320 aa)
- YidC, Membrane protein insertase Oxa1/YidC/SpoIIIJ (COG0706): D6B99_RS04960 (WP_119985686.1, 624 aa)
Not found in this genome: SecB (COG1952), SecG (COG1314), Oxa1 (COG1422)
